A KEGG organism pathway
Organism: Enterococcus saccharolyticus (Prokaryotes > Bacteria > Bacilli > Enterococcus)
Genes are placed on KEGG's reference pathway by orthology. The organism may not use every step.
Only part of this genome's gene assignments is listed here.

## Genes
* ligA (ACMHDP_03115): DNA ligase (NAD+) [K01972; EC 6.5.1.2]
* polA (ACMHDP_03475): DNA polymerase I [K02335; EC 2.7.7.7]
* mutY (ACMHDP_00750): A/G-specific adenine glycosylase [K03575; EC 3.2.2.31]
* recJ (ACMHDP_01685): single-stranded-DNA-specific exonuclease [K07462; EC 3.1.-.-]
* mutM (ACMHDP_03470): formamidopyrimidine-DNA glycosylase [K10563; EC 3.2.2.23, 4.2.99.18]
* nth (ACMHDP_02655): endonuclease III [K10773; EC 3.2.2.-, 4.2.99.18]

This pathway is Base excision repair - Enterococcus saccharolyticus.
KEGG pathway esy03410
Class: Genetic Information Processing > Replication and repair

Base excision repair (BER) is the predominant DNA damage repair pathway for the processing of small base lesions, derived from oxidation and alkylation damages. BER is normally defined as DNA repair initiated by lesion-specific DNA glycosylases and completed by either of the two sub-pathways: short-patch BER where only one nucleotide is replaced and long-patch BER where 2-13 nucleotides are replaced. Each sub-pathway of BER relies on the formation of protein complexes that assemble at the site of the DNA lesion and facilitate repair in a coordinated fashion. This process of complex formation appears to provide an increase in specificity and efficiency to the BER pathway, thereby facilitating the maintenance of genome integrity by preventing the accumulation of highly toxic repair intermediates.
